Bacterial secretion system - Mangrovimonas sp. YM274
KEGG pathway mang03070
Organism: Mangrovimonas sp. YM274 (Prokaryotes > Bacteria > Bacteroidota > Mangrovimonas)
The steps and any description are KEGG's general ones. This genome's genes are matched to them by orthology.
Class: Environmental Information Processing > Membrane transport

[Genes]
- RBH95_03380: TolC family protein [K12340]
- secDF (RBH95_12410): protein translocase subunit SecDF [K12257]
- secE (RBH95_05125): preprotein translocase subunit SecE [K03073]
- secG (RBH95_14180): preprotein translocase subunit SecG [K03075]
- secY (RBH95_12640): preprotein translocase subunit SecY [K03076]
- yajC (RBH95_06420): preprotein translocase subunit YajC [K03210]
- yidC (RBH95_05465): membrane protein insertase YidC [K03217]
- secA (RBH95_05555): preprotein translocase subunit SecA [K03070; EC 7.4.2.8]
- ftsY (RBH95_05400): signal recognition particle-docking protein FtsY [K03110]
- ffh (RBH95_12485): signal recognition particle protein [K03106; EC 3.6.5.4]
- RBH95_00910: twin-arginine translocase TatA/TatE family subunit [K03116]
- RBH95_14625: twin-arginine translocase TatA/TatE family subunit [K03116]
- tatC (RBH95_05870): twin-arginine translocase subunit TatC [K03118]
